UMP biosynthesis via de novo pathway in Dendronalium phyllosphericum CENA369

Class: Pyrimidine metabolism. Proteins placed by automatic annotation (unreviewed entries).

Sub-pathway: (S)-dihydroorotate from bicarbonate
Step 1 of 3: carbamoyl-phosphate synthase (glutamine-hydrolyzing) (EC 6.3.5.5); glutaminase (EC 3.5.1.2). Genes: carA (I8752_08105, A0A8J7I636)
  hydrogencarbonate + L-glutamine + 2 ATP + H2O = carbamoyl phosphate + L-glutamate + 2 ADP + phosphate + 2 H(+) [RHEA:18633]
  L-glutamine + H2O = L-glutamate + NH4(+) [RHEA:15889]
Step 1 of 3: carbamoyl-phosphate synthase (glutamine-hydrolyzing) (EC 6.3.5.5); carbamoyl-phosphate synthase (ammonia) (EC 6.3.4.16). Genes: carB (I8752_27815, A0A8J7I8E3)
  hydrogencarbonate + L-glutamine + 2 ATP + H2O = carbamoyl phosphate + L-glutamate + 2 ADP + phosphate + 2 H(+) [RHEA:18633]
  hydrogencarbonate + NH4(+) + 2 ATP = carbamoyl phosphate + 2 ADP + phosphate + 2 H(+) [RHEA:18029]
Step 2 of 3: aspartate carbamoyltransferase (EC 2.1.3.2). Genes: pyrB (I8752_25450, A0A8J7LFR1)
  carbamoyl phosphate + L-aspartate = N-carbamoyl-L-aspartate + phosphate + H(+) [RHEA:20013]

Sub-pathway: orotate from (S)-dihydroorotate (quinone route)
Step 1 of 1: dihydroorotate dehydrogenase (quinone) (EC 1.3.5.2). Genes: pyrD (I8752_17190, A0A8J7I2I3)
  (S)-dihydroorotate + a quinone = orotate + a quinol [RHEA:30187]

Sub-pathway: UMP from orotate
Step 1 of 2: orotate phosphoribosyltransferase (EC 2.4.2.10). Genes: pyrE (I8752_02120, A0A8J7LDC1)
  orotidine 5'-phosphate + diphosphate = orotate + 5-phospho-alpha-D-ribose 1-diphosphate [RHEA:10380]
Step 2 of 2: orotidine-5'-phosphate decarboxylase (EC 4.1.1.23). Genes: pyrF (I8752_10430, A0A8J7LF46)
  orotidine 5'-phosphate + H(+) = UMP + CO2 [RHEA:11596]
Step 2 of 2: orotidine-5'-phosphate decarboxylase (EC 4.1.1.23); orotate phosphoribosyltransferase (EC 2.4.2.10). Genes: pyrE (I8752_32895, A0A8J7I7P3)
  orotidine 5'-phosphate + H(+) = UMP + CO2 [RHEA:11596]
  orotidine 5'-phosphate + diphosphate = orotate + 5-phospho-alpha-D-ribose 1-diphosphate [RHEA:10380]
